Siroheme biosynthesis in Comamonas kerstersii

Class: Porphyrin-containing compound metabolism. Proteins placed by automatic annotation (unreviewed entries).

Other members. Genes: AS359_06915 (A0A0W7YWP1), AS359_09320 (A0A0W7Z1D4)
